Path2Models BMID000000141973: Synthesis and degradation of ketone bodies
Organism: Rickettsia parkeri (strain Portsmouth)
3 reactions and 5 genes.
The model assigns no subsystems; reactions are grouped by the KEGG pathway of their KEGG reaction, so a group may be only a fragment of its pathway. Arrows are two-way because the pipeline did not curate directions.

reaction | equation | compartment | EC | gene rule | PMID
MNXR943_i: (R)-3-Hydroxybutanoate:NAD+ oxidoreductase | (R)-3-hydroxybutanoate + NAD(+) ⇌ H(+) + NADH(2-) + acetoacetate | intracellular | 1.1.1.30 | MC1_07550 or MC1_07555 | -
MNXR3946_i: succinyl-CoA:acetoacetate CoA-transferase | acetoacetate + succinyl-CoA(5-) ⇌ acetoacetyl-CoA(4-) + succinate(2-) | intracellular | 2.8.3.5 | MC1_05065 or MC1_05070 | -
MNXR341_i: Acetyl-CoA:acetyl-CoA C-acetyltransferase | CoA + acetoacetyl-CoA(4-) ⇌ 2 acetyl-CoA(4-) | intracellular | 2.3.1.16, 2.3.1.9 | MC1_06330 | -